# Enzyme classification > EC_3 hydrolases > EC_3.5 hydrolase acting on carbon-nitrogen bond, other than peptide bond

Organism: Sequoiadendron giganteum
Source: MapMan bin assignment (PLAZA 5.0)

Genes assigned to this bin (5):
SEGI_41008, SEGI_28449, SEGI_13605, SEGI_24926, SEGI_37198

Identifier: 50.3.5
Parent bin: Enzyme classification > EC_3 hydrolases
